Organism: Arcanobacterium bovis. Proteins placed by automatic annotation (unreviewed entries).

Member: purine-nucleoside phosphorylase (EC 2.4.2.1). Genes: EZJ44_04765 (A0A4Q9V1Y4)
  a purine 2'-deoxy-D-ribonucleoside + phosphate = a purine nucleobase + 2-deoxy-alpha-D-ribose 1-phosphate [RHEA:36431]

Pathway: purine nucleoside salvage (purine metabolism) in Arcanobacterium bovis.
